Pathway: C5-Branched dibasic acid metabolism - Corynebacterium sp. SCR221107
KEGG pathway cors00660
Organism: Corynebacterium sp. SCR221107 (Prokaryotes > Bacteria > Actinomycetota > Corynebacterium)
Genes are placed on KEGG's reference pathway by orthology. The organism may not use every step.
Class: Metabolism > Carbohydrate metabolism

Isoleucine biosynthesis, pyruvate => 2-oxobutanoate (module M00535, partly present):
Step 1: Pyruvate => (R)-2-Methylmalate. Reaction R07399. No gene is listed for this step.
Step 2: (R)-2-Methylmalate <=> 2-Methylmaleate. (R)-2-Methylmalate <=> 2-Methylmaleate + H2O (R03896, EC 4.2.1.35). Catalysed by 3-isopropylmalate/(R)-2-methylmalate dehydratase large subunit: leuC (PAB09_06235); 3-isopropylmalate/(R)-2-methylmalate dehydratase small subunit: leuD (PAB09_06240).
Step 3: 2-Methylmaleate <=> D-erythro-3-Methylmalate. 2-Methylmaleate + H2O <=> D-erythro-3-Methylmalate (R03898, EC 4.2.1.35). Catalysed by 3-isopropylmalate/(R)-2-methylmalate dehydratase large subunit: leuC; 3-isopropylmalate/(R)-2-methylmalate dehydratase small subunit: leuD.
Step 4: D-erythro-3-Methylmalate <=> 2-Oxobutanoate. 2-Oxobutanoate + CO2 + NADH + H+ <=> D-erythro-3-Methylmalate + NAD+ (R00994, EC 1.1.1.85). Catalysed by 3-isopropylmalate dehydrogenase: PAB09_06070.

Further reactions:
- Pyruvate => (S)-2-Acetolactate. (S)-2-Acetolactate + CO2 <=> 2 Pyruvate (R00226, EC 2.2.1.6). Catalysed by acetolactate synthase I/II/III large subunit: PAB09_06030, PAB09_12840, PAB09_12870; acetolactate synthase I/III small subunit: ilvN (PAB09_06035).
- (S)-2-Acetolactate => (R)-Acetoin. (S)-2-Acetolactate <=> (R)-Acetoin + CO2 (R02948, EC 4.1.1.5). Catalysed by acetolactate decarboxylase: budA (PAB09_05320).
- Itaconate <=> Itaconyl-CoA. ATP + Itaconate + CoA <=> ADP + Orthophosphate + Itaconyl-CoA (R02404, EC 6.2.1.5). Catalysed by succinyl-CoA synthetase alpha subunit: sucD (PAB09_00125); succinyl-CoA synthetase beta subunit: sucC (PAB09_00120).
